DTTP biosynthesis in Maribacter aurantiacus

Class: Pyrimidine metabolism. Proteins placed by automatic annotation (unreviewed entries).

Member: thymidylate synthase (EC 2.1.1.45). Genes: thyA (FEK29_16870, A0A5R8LUR0)
  dUMP + (6R)-5,10-methylene-5,6,7,8-tetrahydrofolate = 7,8-dihydrofolate + dTMP [RHEA:12104]
